EIF5A hypusination in Anser cygnoides

Class: Protein modification. Proteins placed by automatic annotation (unreviewed entries).

Member: deoxyhypusine monooxygenase (EC 1.14.99.29). Genes: DOHH (A0A8B9E623)
  [eIF5A protein]-deoxyhypusine + AH2 + O2 = [eIF5A protein]-hypusine + A + H2O [RHEA:14101]
